Protein biosynthesis > ribosome biogenesis > rRNA biosynthesis > ITS2 rRNA removal > polynucleotide kinase (GRC3)
Lonicera japonica, MapMan bin assignment (PLAZA 5.0)

Identifier: 17.1.1.9.2
Parent bin: Protein biosynthesis > ribosome biogenesis > rRNA biosynthesis > ITS2 rRNA removal

Genes assigned to this bin (1):
- Lj5C118G23
